# Vesicle trafficking > exocytic trafficking > exocytosis regulation > Exocyst-associated SCD complex

Organism: Dioscorea dumetorum
Source: MapMan bin assignment (PLAZA 5.0)

Vesicle trafficking > exocytic trafficking > exocytosis regulation > Exocyst-associated SCD complex > component SCD1 (3):
DDU256G0422 DDU256G0464 DDU904G0001

Vesicle trafficking > exocytic trafficking > exocytosis regulation > Exocyst-associated SCD complex > component SCD2 (2):
- DDU272G0272
- DDU613G0423

Identifier: 22.5.2.1
Parent bin: Vesicle trafficking > exocytic trafficking > exocytosis regulation
Child terms with annotated genes: Vesicle trafficking > exocytic trafficking > exocytosis regulation > Exocyst-associated SCD complex > component SCD1 (3); Vesicle trafficking > exocytic trafficking > exocytosis regulation > Exocyst-associated SCD complex > component SCD2 (2)
